TCA cycle in Hymenobacter terrenus MIMtkLc17
Subsystem of EMBL GEMs Hymenobacter terrenus MIMtkLc17, a genome-scale metabolic model of Hymenobacter terrenus MIMtkLc17. It holds 3 reactions and 5 genes.
The model file names no subsystems; reactions are grouped by the subsystem or pathway that their identifiers have in BiGG, VMH, KEGG or MetaCyc, so a group may be only a fragment of its pathway.

- ATP + Bicarbonate + Pyruvate → ADP + H+ + Oxaloacetate + Phosphate in the cytosol. Pyruvate carboxylase (EC 6.4.1.1), encoded by WP_046242513.1 or WP_046245270.1 or WP_046245692.1.
- NAD+ + Dihydrolipoamide → H+ + NADH + Lipoamide in the cytosol. Pyruvate dehydrogenase (dihydrolipoamide dehydrogenase) reversible (EC 1.8.1.4), encoded by WP_046243647.1.
- 2-Oxoglutarate + H+ + Lipoamide ⇌ CO2 + S Succinyldihydrolipoamide in the cytosol. Oxoglutarate dehydrogenase (lipoamide) (EC 1.2.4.2), encoded by WP_046243605.1.

Genes: WP_046243605.1, WP_046242513.1, WP_046245270.1, WP_046245692.1, WP_046243647.1